One CAZy family.
Mechanism: b-elimination
3D Structure Status: parallel β-helix

Activities (name, then the residues and bonds around the reacting bond, then the reactant):
EC 4.2.2.10: pectin lyase aDGalpA_6OMe 1,4 aDGalpA_6OMe 1,4 aDGalpA_6OMe 1,4 aDGalpA_6OMe
Characterized enzymes:
pectate lyase (PMGL-Ba; PelB; BLi03053; BL00361), EC 4.2.2.10 - Bacillus licheniformis DSM 13 = ATCC 14580; GenBank AAU41918.1; UniProt A0A8B5YIV7, Q65G96
pectin lyase (Ppr), EC 4.2.2.10 - Bacillus subtilis IFO 3134; GenBank BAA12119.1; UniProt P94449
pectin lyase (Pnl; pamy_2278; EC604_03265), EC 4.2.2.10 - Paenibacillus amylolyticus 27C64; GenBank KAA8782864.1; UniProt A0A5M9WMR0
pectin lyase (Pnl; PL6), EC 4.2.2.10 - Pectobacterium carotovorum; GenBank AAA24857.1; UniProt P24112
pectin lyase (Pnl), EC 4.2.2.10 - Pseudomonas marginalis N6301; GenBank BAA06847.1; UniProt P27027, Q51914

Name of this entry: Polysaccharide Lyase family PL1_8.